Pathway: Vitamin B6 metabolism - Kiritimatiella glycovorans
KEGG pathway vbl00750
Organism: Kiritimatiella glycovorans (Prokaryotes > Bacteria > Kiritimatiellota > Kiritimatiella)
Projected from a reference pathway through KEGG orthologs, so not all of it need apply to this organism.
Class: Metabolism > Metabolism of cofactors and vitamins

Pyridoxal phosphate biosynthesis, erythrose-4P => pyridoxal-P (module M00124, partly present)
Step 1: D-Erythrose 4-phosphate <=> 4-Phospho-D-erythronate. Reaction R01825. No gene is listed for this step.
Step 2: 4-Phospho-D-erythronate <=> 2-Oxo-3-hydroxy-4-phosphobutanoate. 4-Phospho-D-erythronate + NAD+ <=> 2-Oxo-3-hydroxy-4-phosphobutanoate + NADH + H+ (R04210, EC 1.1.1.290). Catalysed by erythronate-4-phosphate dehydrogenase: pdxB (L21SP4_00557).
Step 3: 2-Oxo-3-hydroxy-4-phosphobutanoate <=> O-Phospho-4-hydroxy-L-threonine. O-Phospho-4-hydroxy-L-threonine + 2-Oxoglutarate <=> 2-Oxo-3-hydroxy-4-phosphobutanoate + L-Glutamate (R05085, EC 2.6.1.52). Catalysed by phosphoserine aminotransferase: serC (L21SP4_00848).
Step 4: O-Phospho-4-hydroxy-L-threonine => 2-Amino-3-oxo-4-phosphonooxybutyrate. O-Phospho-4-hydroxy-L-threonine + NAD+ <=> 2-Amino-3-oxo-4-phosphonooxybutyrate + NADH + H+ (R05681, EC 1.1.1.262). Catalysed by 4-hydroxythreonine-4-phosphate dehydrogenase: pdxA2 (L21SP4_00497).
Step 5: 2-Amino-3-oxo-4-phosphonooxybutyrate => 3-Amino-2-oxopropyl phosphate. 2-Amino-3-oxo-4-phosphonooxybutyrate <=> 3-Amino-2-oxopropyl phosphate + CO2 (R07406, EC 1.1.1.262). Catalysed by 4-hydroxythreonine-4-phosphate dehydrogenase: pdxA2.
Step 6: 3-Amino-2-oxopropyl phosphate => Pyridoxine phosphate. 3-Amino-2-oxopropyl phosphate + 1-Deoxy-D-xylulose 5-phosphate <=> Pyridoxine phosphate + Orthophosphate + 2 H2O (R05838, EC 2.6.99.2). Catalysed by pyridoxine 5-phosphate synthase: pdxJ (L21SP4_01883).
Step 7: Pyridoxine phosphate => Pyridoxal phosphate. Reaction R00278. No gene is listed for this step.

Further reactions
- O-Phospho-4-hydroxy-L-threonine => 4-Hydroxy-L-threonine. O-Phospho-4-hydroxy-L-threonine + H2O <=> 4-Hydroxy-L-threonine + Orthophosphate (R05086, EC 4.2.3.1). Catalysed by threonine synthase: thrC (L21SP4_00832).
